A KEGG organism pathway
Organism: Pyrenophora tritici-repentis (Eukaryotes > Fungi > Ascomycetes > Dothideomycetes)
Derived from the reference map by orthology, which does not show that the pathway is active here.

[Interactions and regulation (reference wiring, genes placed by orthology)]
D-Glucose is linked to PtrM4_019440/PtrM4_122820/PtrM4_110160 (relation type not given).
PtrM4_019440/PtrM4_122820/PtrM4_110160 activates PtrM4_030450.
PtrM4_068570/PtrM4_036280/PtrM4_029410 activates PtrM4_030450.
PtrM4_115020 binds PtrM4_137880.
The complex of PtrM4_061580 + PtrM4_027260 inhibits the complex of PtrM4_068270 group (PtrM4_068270, PtrM4_047190, PtrM4_006020, PtrM4_075350, PtrM4_040300, PtrM4_127740, PtrM4_134000) + PtrM4_114930.
PtrM4_001480 inhibits PtrM4_053680 by phosphorylation.
PtrM4_042950 inhibits the complex of PtrM4_025360 + PtrM4_043010 and PtrM4_085030.
PtrM4_085030 indirectly activates PtrM4_053680.
PtrM4_042950 inhibits the complex of PtrM4_025360 + PtrM4_043010.
PtrM4_006990/PtrM4_128670 inhibits PtrM4_139450 by phosphorylation.
PtrM4_053680 activates PtrM4_063570 by phosphorylation.
PtrM4_063570 binds PtrM4_013080 group (PtrM4_013080, PtrM4_017290, PtrM4_140320, PtrM4_070950, PtrM4_095010, PtrM4_007980).
PtrM4_013080 group binds PtrM4_127400 group (PtrM4_127400, PtrM4_032340, PtrM4_027460, PtrM4_023890, PtrM4_119300, PtrM4_034320).
PtrM4_011230 activates PtrM4_072680 by phosphorylation.
PtrM4_072680 induces expression of PtrM4_085110.
PtrM4_060490 binds PtrM4_127400 group.
The complex of PtrM4_030570 + PtrM4_020800 activates PtrM4_127400 group by phosphorylation.

[Genes]
PtrM4_030450 (6349978): (RefSeq) PP2C multi-domain protein [K01768; EC 4.6.1.1]
PtrM4_023040 (6339462): (RefSeq) SPS1, Serine-threonine protein kinase [K02178; EC 2.7.11.1]
PtrM4_127400 (6347799): (RefSeq) MCM2, ATPase involved in replication control, Cdc46-Mcm family [K02209; EC 5.6.2.3]
PtrM4_032340 (6347059): (RefSeq) DNA replication licensing factor MCM7 [K02210; EC 5.6.2.3]
PtrM4_027460 (6339583): (RefSeq) MCM2, ATPase involved in replication control, Cdc46-Mcm family [K02212; EC 5.6.2.3]
PtrM4_063570 (6340996): cell division control protein 6 [K02213]
PtrM4_030570 (6349989): (RefSeq) SPS1, Serine-threonine protein kinase [K02214; EC 2.7.11.1]
PtrM4_090710 (6342420): (RefSeq) SPS1, Serine/threonine protein kinase [K02216; EC 2.7.11.1]
PtrM4_020800 (6338933): regulatory subunit for Cdc7p protein kinase [K02309]
PtrM4_042950 (6345368): (RefSeq) separin [K02365; EC 3.4.22.49]
PtrM4_061580 (6340826): mitotic spindle assembly checkpoint protein MAD2 [K02537]
PtrM4_023890 (6339164): (RefSeq) MCM2, ATPase involved in replication control, Cdc46-Mcm family [K02540; EC 5.6.2.3]
PtrM4_119300 (6343186): (RefSeq) MCM2, ATPase involved in replication control, Cdc46-Mcm family [K02541; EC 5.6.2.3]
PtrM4_034320 (6347247): (RefSeq) DUF3381 domain containing protein [K02542; EC 5.6.2.3]
PtrM4_013080 (6339186): origin recognition complex subunit 1 [K02603]
PtrM4_017290 (6339380): origin recognition complex subunit 2 [K02604]
PtrM4_140320 (6345922): origin recognition complex subunit 3 [K02605]
PtrM4_070950 (6349616): origin recognition complex subunit 4 [K02606]
PtrM4_095010 (6342049): origin recognition complex subunit 5 [K02607]
PtrM4_007980 (6339037): origin recognition complex subunit 6 [K02608]
PtrM4_115020 (6342827): (RefSeq) DNA repair exonuclease rad1 [K02830; EC 3.1.11.2]
PtrM4_001480 (6349767): (RefSeq) SPS1, Serine-threonine protein kinase [K03114; EC 2.7.11.1]
PtrM4_068270 (6341430): anaphase-promoting complex subunit 1 [K03348]
PtrM4_047190 (6344515): anaphase-promoting complex subunit 2 [K03349]
PtrM4_006020 (6338512): anaphase-promoting complex subunit 3 [K03350]
PtrM4_075350 (6348505): anaphase-promoting complex subunit 4 [K03351]
PtrM4_040300 (6345608): anaphase-promoting complex subunit 5 [K03352]
PtrM4_127740 (6347822): anaphase-promoting complex subunit 6 [K03353]
PtrM4_134000 (6349394): anaphase-promoting complex subunit 8 [K03355]
PtrM4_114930 (6342819): cell division cycle 20, cofactor of APC complex [K03363]
PtrM4_003030 (6340126): serine/threonine-protein phosphatase 2A regulatory subunit A [K03456]
PtrM4_006990 (6340116): (RefSeq) SPS1, Serine-threonine protein kinase [K04345; EC 2.7.11.11]
PtrM4_128670 (6347893): (RefSeq) SPS1, Serine-threonine protein kinase [K04345; EC 2.7.11.11]
PtrM4_035010 (6347309): (RefSeq) ApaH, Diadenosine tetraphosphatase and related serine-threonine protein phosphatase [K04382; EC 3.1.3.16]
PtrM4_053680 (6345075): (RefSeq) SPS1, Serine-threonine protein kinase [K04563; EC 2.7.11.22]
PtrM4_019440 (6339484): guanine nucleotide-binding protein G(i) subunit alpha [K04630]
PtrM4_122820 (6343474): guanine nucleotide-binding protein G(i) subunit alpha [K04630]
PtrM4_110160 (6343706): guanine nucleotide-binding protein G(i) subunit alpha [K04630]
PtrM4_042670 (6345393): (RefSeq) ApaH, Diadenosine tetraphosphatase and related serine-threonine protein phosphatase [K06269; EC 3.1.3.16]
PtrM4_039590 (6345676): (RefSeq) ApaH, Diadenosine tetraphosphatase and related serine-threonine protein phosphatase [K06269; EC 3.1.3.16]
PtrM4_060490 (6340722): cell division control protein 45 [K06628]
PtrM4_043010 (6345365): structural maintenance of chromosome 1 [K06636]
PtrM4_085030 (6348223): (RefSeq) CDC14, protein-tyrosine phosphatase [K06639; EC 3.1.3.16, 3.1.3.48]
PtrM4_085110 (6348215): G2/mitotic-specific cyclin 3/4 [K06659]
PtrM4_137880 (6346136): cell cycle checkpoint protein [K06662]
PtrM4_025360 (6338582): structural maintenance of chromosome 3 (chondroitin sulfate proteoglycan 6) [K06669]
PtrM4_027260 (6338409): mitotic spindle assembly checkpoint protein MAD1 [K06679]
PtrM4_146780 (6346832): (RefSeq) TEL1, Phosphatidylinositol kinase and protein kinase PI-3 kinase family [K07203; EC 2.7.11.1]
PtrM4_068570 (6341462): GTPase KRas [K07827]
PtrM4_036280 (6347424): GTPase KRas [K07827]
PtrM4_029410 (6349869): GTPase KRas [K07827]
PtrM4_026890 (6338415): MFS transporter, SP family, sugar:H+ symporter [K08139]
PtrM4_016230 (6338616): MFS transporter, SP family, sugar:H+ symporter [K08139]
PtrM4_065400 (6341174): MFS transporter, SP family, sugar:H+ symporter [K08139]
PtrM4_068820 (6341484): MFS transporter, SP family, sugar:H+ symporter [K08139]
PtrM4_090550 (6342436): MFS transporter, SP family, sugar:H+ symporter [K08139]
PtrM4_135620 (6346344): MFS transporter, SP family, sugar:H+ symporter [K08139]
PtrM4_084420 (6348271): MFS transporter, SP family, sugar:H+ symporter [K08139]
PtrM4_117650 (6343052): meiotic recombination protein DMC1 [K10872]
PtrM4_127900 (6347839): meiotic recombination protein SPO11 [K10878]
PtrM4_131770 (6349205): serine/threonine-protein phosphatase 2A regulatory subunit B' [K11584]
PtrM4_058470 (6340595): (RefSeq) SPS1, Serine-threonine protein kinase [K12761; EC 2.7.11.1]
PtrM4_011230 (6339444): (RefSeq) SPS1, Serine-threonine protein kinase [K12765; EC 2.7.11.1]
PtrM4_139450 (6345998): (RefSeq) SPS1, Serine-threonine protein kinase [K12767; EC 2.7.11.36]
PtrM4_072680 (6349451): meiosis-specific transcription factor NDT80 [K12769]

This pathway is Meiosis - yeast - Pyrenophora tritici-repentis.
KEGG pathway ptrr04113
Class: Cellular Processes > Cell growth and death
